One subsystem of 16bestgem Saccharina latissima FEMALE, a genome-scale metabolic model of Saccharina latissima: 10 reactions and 44 genes.

reaction | equation | compartment | EC | gene rule | PMID
L-Glutamate:NAD+ oxidoreductase (deaminating) | H2O + L-glutamate + NAD+ ⇌ 2-oxoglutarate + ammonium + NADH + H+ | cytosol | - | (S_latissima_F_contig68_14603_1 and S_latissima_F_contig147_3394_1) or (S_latissima_F_contig131_2349_1) | -
IDH (ambiguous) | D-threo-isocitrate + NADP+ ⇌ 2-oxoglutarate + CO2 + NADPH | cytosol | - | S_latissima_F_contig23_7114_1 | -
(R)-2-Methyl-3-oxopropanoyl-CoA CoA-carbonylmutase | (R)-methylmalonyl-CoA ⇌ succinyl-CoA | cytosol | - | (S_latissima_F_contig439_11748_1) or (S_latissima_F_contig2430_7624_1) or (S_latissima_F_contig723_15115_1) or (S_latissima_F_contig142_3073_1) or (S_latissima_F_contig1525_3682_1 and S_latissima_F_contig1525_3681_1) or (S_latissima_F_contig805_15922_1) or (S_latissima_F_contig425_11541_1) or (S_latissima_F_contig6_13800_1) or (S_latissima_F_contig606_13897_1) | -
Succinate:CoA ligase (ADP-forming) | succinate + CoA + ATP ⇌ ADP + phosphate + succinyl-CoA | cytosol | - | (S_latissima_F_contig628_14087_1) or (S_latissima_F_contig121_1636_1) | -
Propanoyl-CoA:carbon-dioxide ligase (ADP-forming) | ATP + propanoyl-CoA + hydrogencarbonate ⇌ ADP + H+ + phosphate + (S)-methylmalonyl-CoA | cytosol | - | (S_latissima_F_contig376_10697_1) or (S_latissima_F_contig159_4037_1) or (S_latissima_F_contig2354_7361_1 and S_latissima_F_contig2354_7360_1) or (S_latissima_F_contig299_9185_1) or (S_latissima_F_contig2354_7360_1) or (S_latissima_F_contig68_14612_1) or (S_latissima_F_contig2729_8504_1 and S_latissima_F_contig2729_8505_1) or (S_latissima_F_contig1617_4209_1 and S_latissima_F_contig159_4037_1) or (S_latissima_F_contig914_16930_1 and S_latissima_F_contig914_16931_1) or (S_latissima_F_contig2354_7361_1) or (S_latissima_F_contig2277_7012_1) | -
(S)-malyl-CoA hydrolase | (S)-malyl-CoA + H2O → (S)-malate + CoA + H+ | cytosol | - | S_latissima_F_contig429_11591_1 | -
(S)-Malate hydro-lyase | (S)-malate ⇌ fumarate + H2O | cytosol | - | (S_latissima_F_contig498_12497_1) or (S_latissima_F_contig118_1420_1) or (S_latissima_F_contig741_15277_1) or (S_latissima_F_contig21_6369_1) | -
RXN-14971 | an electron-transfer quinone + succinate ⇌ an electron-transfer quinol + fumarate | cytosol | - | (S_latissima_F_contig518_12859_1) or (S_latissima_F_contig1068_562_1) or (S_latissima_F_contig178_4964_1) or (S_latissima_F_contig178_4963_1) or (S_latissima_F_contig849_16362_1) | -
(S)-malate:NAD+ oxidoreductase | (S)-malate + NAD+ ⇌ oxaloacetate + NADH + H+ | cytosol | - | (S_latissima_F_contig165_4368_1) or (S_latissima_F_contig376_10705_1) or (S_latissima_F_contig1076_646_1) or (S_latissima_F_contig2738_8534_1) or (S_latissima_F_contig406_11232_1) | -
Citrate oxaloacetate-lyase ((pro-3S)-CH2COO- -> acetyl-CoA) | acetyl-CoA + H2O + oxaloacetate → citrate + CoA + H+ | cytosol | - | predicted_D_dichotoma_M_contig952_20241_1_vs_S-latissima_F_contig1977;predicted_S_ischiensis_contig22_6588_1_vs_S-latissima_F_contig1977;predicted_Ecto_sp6_S_contig78_16835_1_vs_S-latissima_F_contig1977;predicted_S_promiscuus_M_contig2_5413_1_vs_S-latissima_F_contig1977;predicted_C_linearis_contig27_6859_1_vs_S-latissima_F_contig1977;predicted_UNPIN0013CG0610_vs_S-latissima_F_contig1977;predicted_F_serratus_M_contig5_14778_1_vs_S-latissima_F_contig1977;predicted_Ec_01_009750_1_vs_S-latissima_F_contig1977;predicted_P_littoralis_Contig67_42_1_vs_S-latissima_F_contig1977;predicted_E_fasciculatus_M_contig137_3091_1_vs_S-latissima_F_contig1977;predicted_A_nodosum_M_contig1368_13_1_vs_S-latissima_F_contig1977;predicted_SJ02212_vs_S-latissima_F_contig1977;predicted_D_herbacea_M_contig6_13239_1_vs_S-latissima_F_contig1977;predicted_E_crouaniorum_2c_M_contig23_7004_1_vs_S-latissima_F_contig1977;predicted_P_fluviatile_contig33_7830_1_vs_S-latissima_F_contig1977;predicted_E_siliculosus_1a_M_contig6_13847_1_vs_S-latissima_F_contig1977;predicted_P_lacustris_contig372_9600_1_vs_S-latissima_F_contig1977 | -

Subsystem: methylaspartate cycle